Gluconeogenesis in Oreochromis aureus

Class: Carbohydrate biosynthesis. Proteins placed by automatic annotation (unreviewed entries).

Member: phosphoenolpyruvate carboxykinase (GTP) (EC 4.1.1.32). Genes: PCK1 (A0A668U8U2)
  oxaloacetate + GTP = phosphoenolpyruvate + GDP + CO2 [RHEA:10388]
  L-seryl-[protein] + GTP = O-phospho-L-seryl-[protein] + GDP + H(+) [RHEA:64020]
Member: fructose-bisphosphatase (EC 3.1.3.11). Genes: FBP2 (A0A668UBJ1), fbp1b (A0A668V2V2)
  beta-D-fructose 1,6-bisphosphate + H2O = beta-D-fructose 6-phosphate + phosphate [RHEA:11064]
Member: glucose-6-phosphatase (EC 3.1.3.9). Genes: g6pc1a.2 (A0A668UKB7)
  D-glucose 6-phosphate + H2O = D-glucose + phosphate [RHEA:16689]
Member: triose-phosphate isomerase (EC 5.3.1.1); methylglyoxal synthase (EC 4.2.3.3). Genes: LOC116323808 (A0A668VCK0), LOC116323807 (A0A668VFN0), LOC116311886 (A0A668VQE8)
  D-glyceraldehyde 3-phosphate = dihydroxyacetone phosphate [RHEA:18585]
  dihydroxyacetone phosphate = methylglyoxal + phosphate [RHEA:17937]
Member: pyruvate carboxylase (EC 6.4.1.1). Genes: pcxb (A0A668UIB0)
  hydrogencarbonate + pyruvate + ATP = oxaloacetate + ADP + phosphate + H(+) [RHEA:20844]
Other members. Genes: PCK2 (A0A668TY99), G6PC2 (A0A668UAD5), g6pc1a.1 (A0A668UHI3), pcxb (A0A668UI92)
